Ribosome 30S subunit in Catellatospora IY07-71

Genome GCF_018326265.1 (Actinomycetota); 20 of 21 orthologous groups present.

- RpsA, Ribosomal protein S1 (COG0539): CS0771_RS21005 (WP_212842572.1, 68 aa), CS0771_RS35975 (WP_203741207.1, 493 aa)
- RpsB, Ribosomal protein S2 (COG0052): CS0771_RS11950 (WP_203756080.1, 273 aa)
- RpsC, Ribosomal protein S3 (COG0092): CS0771_RS03550 (WP_203741719.1, 276 aa)
- RpsD, Ribosomal protein S4 or related protein (COG0522): CS0771_RS03445 (WP_203741686.1, 208 aa), CS0771_RS36215 (WP_212845172.1, 202 aa)
- RpsE, Ribosomal protein S5 (COG0098): CS0771_RS03495 (WP_203741700.1, 209 aa)
- RpsF, Ribosomal protein S6 (COG0360): CS0771_RS06785 (WP_120317645.1, 96 aa)
- RpsG, Ribosomal protein S7 (COG0049): CS0771_RS03600 (WP_203741749.1, 156 aa)
- RpsH, Ribosomal protein S8 (COG0096): CS0771_RS03510 (WP_212839756.1, 135 aa)
- RpsI, Ribosomal protein S9 (COG0103): CS0771_RS03300 (WP_212839733.1, 159 aa)
- RpsJ, Ribosomal protein S10 (COG0051): CS0771_RS03585 (WP_007073037.1, 102 aa)
- RpsK, Ribosomal protein S11 (COG0100): CS0771_RS03450 (WP_120317122.1, 135 aa)
- RpsL, Ribosomal protein S12 (COG0048): CS0771_RS03605 (WP_120317147.1, 127 aa)
- RpsM, Ribosomal protein S13 (COG0099): CS0771_RS03455 (WP_203741688.1, 126 aa)
- RpsN, Ribosomal protein S14 (COG0199): CS0771_RS03515 (WP_155374087.1, 61 aa)
- RpsO, Ribosomal protein S15P/S13E (COG0184): CS0771_RS12220 (WP_203756178.1, 89 aa)
- RpsP, Ribosomal protein S16 (COG0228): CS0771_RS11870 (WP_212841030.1, 159 aa)
- RpsQ, Ribosomal protein S17 (COG0186): CS0771_RS03535 (WP_203741714.1, 92 aa)
- RpsR, Ribosomal protein S18 (COG0238): CS0771_RS06795 (WP_120317647.1, 79 aa)
- RpsS, Ribosomal protein S19 (COG0185): CS0771_RS03560 (WP_203741729.1, 93 aa)
- RpsT, Ribosomal protein S20 (COG0268): CS0771_RS00270 (WP_203755618.1, 88 aa)
Not found in this genome: RpsU (COG0828)
